Nicotinate and nicotinamide metabolism - Yoonia algicola
KEGG pathway yag00760
Organism: Yoonia algicola (Prokaryotes > Bacteria > Alphaproteobacteria > Yoonia)
Genes are placed on KEGG's reference pathway by orthology. The organism may not use every step.
Only part of this genome's gene assignments is listed here.
Class: Metabolism > Metabolism of cofactors and vitamins

## Reactions
  Nicotinate D-ribonucleotide <=> Nicotinate. Nicotinate D-ribonucleotide + Diphosphate + ADP + Orthophosphate <=> Nicotinate + 5-Phospho-alpha-D-ribose 1-diphosphate + ATP + H2O + H+ (R01724, EC 6.3.4.21). Catalysed by nicotinate phosphoribosyltransferase: pncB (AABB28_12800).
  Nicotinate D-ribonucleotide => Nicotinate D-ribonucleoside. Nicotinate D-ribonucleotide + H2O <=> Nicotinate D-ribonucleoside + Orthophosphate (R03346, EC 3.1.3.5). Catalysed by 5'/3'-nucleotidase: surE (AABB28_02965).
  Nicotinate D-ribonucleoside <=> Nicotinate. Nicotinate D-ribonucleoside + Orthophosphate <=> Nicotinate + alpha-D-Ribose 1-phosphate + H+ (R02295, EC 2.4.2.1). Catalysed by purine-nucleoside phosphorylase: deoD (AABB28_11340).
  Deamino-NAD+ => Nicotinate D-ribonucleotide. Deamino-NAD+ + H2O <=> AMP + Nicotinate D-ribonucleotide (R03004, EC 3.6.1.22, 3.6.1.9). Catalysed by NAD+ diphosphatase: nudC (AABB28_10540); nucleoside triphosphate diphosphatase: mazG (AABB28_06100).
  Nicotinamide => Nicotinate. Nicotinamide + H2O <=> Nicotinate + Ammonia (R01268, EC 3.5.1.19). Catalysed by nicotinamidase/pyrazinamidase: pncA (AABB28_12815).
  NAD+ => Nicotinamide D-ribonucleotide. NAD+ + H2O <=> AMP + Nicotinamide D-ribonucleotide (R00103, EC 3.6.1.22, 3.6.1.9). Catalysed by NAD+ diphosphatase: nudC; nucleoside triphosphate diphosphatase: mazG.
  NAD+ <=> NADP+. NADPH + NAD+ + H+ <=> NADP+ + NADH + H+ (R13176, EC 7.1.1.1). Catalysed by proton-translocating NAD(P)+ transhydrogenase subunit beta: AABB28_07325.
  Nicotinamide D-ribonucleotide => Nicotinamide-beta-riboside. Nicotinamide D-ribonucleotide + H2O <=> Nicotinamide-beta-riboside + Orthophosphate (R02323, EC 3.1.3.5). Catalysed by 5'/3'-nucleotidase: surE.
  Nicotinamide-beta-riboside <=> Nicotinamide. Nicotinamide-beta-riboside + Orthophosphate <=> Nicotinamide + alpha-D-Ribose 1-phosphate (R02294, EC 2.4.2.1). Catalysed by purine-nucleoside phosphorylase: deoD.
